# Cellular respiration > oxidative phosphorylation > cytochrome c oxidase complex > accessory assembly components > component COX11

Organism: Oryza alta
Source: MapMan bin assignment (PLAZA 5.0)

Genes assigned to this bin (2):
- GWHGAZTO026385
- GWHGAZTO076298

Identifier: 2.4.5.2.1
Parent bin: Cellular respiration > oxidative phosphorylation > cytochrome c oxidase complex > accessory assembly components
